Fructose and mannose metabolism - Cyanistes caeruleus (blue tit)
KEGG pathway ccae00051
Organism: Cyanistes caeruleus (blue tit) (Eukaryotes > Animals > Birds > Passeriformes)
Projected from a reference pathway through KEGG orthologs, so not all of it need apply to this organism.
Class: Metabolism > Carbohydrate metabolism

GDP-Man biosynthesis, Man => GDP-Man (module M01015, complete in this genome)
Step 1: D-Mannose => D-Mannose 6-phosphate. ATP + D-Mannose <=> ADP + D-Mannose 6-phosphate (R01326, EC 2.7.1.1). Catalysed by hexokinase: 111931491, HK1 (111931492), HK3 (111935460), 111938897.
Step 2: D-Mannose 6-phosphate <=> D-Mannose 1-phosphate (R01818, EC 5.4.2.8). Catalysed by phosphomannomutase: PMM2 (111936255), PMM1 (111934484).
Step 3: D-Mannose 1-phosphate => GDP-mannose. GTP + D-Mannose 1-phosphate <=> Diphosphate + GDP-mannose (R00885, EC 2.7.7.13). Catalysed by mannose-1-phosphate guanylyltransferase: GMPPB (111935209), GMPPA (111943120).

GDP-L-Fuc biosynthesis, GDP-Man => GDP-L-Fuc (module M01016, complete in this genome)
Step 1: GDP-mannose => GDP-4-dehydro-6-deoxy-D-mannose. GDP-mannose <=> GDP-4-dehydro-6-deoxy-D-mannose + H2O (R00888, EC 4.2.1.47). Catalysed by GDPmannose 4,6-dehydratase: GMDS (111923842).
Step 2: GDP-4-dehydro-6-deoxy-D-mannose => GDP-L-fucose. GDP-L-fucose + NADP+ <=> GDP-4-dehydro-6-deoxy-D-mannose + NADPH + H+ (R05692, EC 1.1.1.271). Catalysed by GDP-L-fucose synthase: GFUS (111925211), 111942447.

Further reactions
  D-Fructose 6-phosphate <=> D-Mannose 6-phosphate. D-Mannose 6-phosphate <=> D-Fructose 6-phosphate (R00772, EC 5.3.1.8). Catalysed by mannose-6-phosphate isomerase: MPI (111934273).
  D-Fructose => D-Fructose 6-phosphate. ATP + D-Fructose <=> ADP + D-Fructose 6-phosphate (R00760, EC 2.7.1.1). Catalysed by hexokinase: 111931491, HK1, HK3, 111938897.
  D-Fructose 6-phosphate => D-Fructose 1,6-bisphosphate. ATP + D-Fructose 6-phosphate <=> ADP + D-Fructose 1,6-bisphosphate (R00756, EC 2.7.1.11). Catalysed by 6-phosphofructokinase 1: PFKP (111924068), PFKL (111941974), PFKM (111940514).
  D-Fructose 1,6-bisphosphate => D-Fructose 6-phosphate. D-Fructose 1,6-bisphosphate + H2O <=> D-Fructose 6-phosphate + Orthophosphate (R00762, EC 3.1.3.11). Catalysed by fructose-1,6-bisphosphatase I: FBP1 (111941787), 111941789.
  D-Fructose 1,6-bisphosphate <=> D-Glyceraldehyde 3-phosphate. D-Fructose 1,6-bisphosphate <=> Glycerone phosphate + D-Glyceraldehyde 3-phosphate (R01068, EC 4.1.2.13). Catalysed by fructose-bisphosphate aldolase, class I: ALDOC (111937760), ALDOB (111941208).
  D-Glyceraldehyde 3-phosphate <=> Glycerone phosphate (R01015, EC 5.3.1.1). Catalysed by triosephosphate isomerase (TIM): TPI1 (111944949).
  beta-D-Fructose 2,6-bisphosphate => D-Fructose 6-phosphate. beta-D-Fructose 2,6-bisphosphate + H2O <=> D-Fructose 6-phosphate + Orthophosphate (R00763, EC 3.1.3.46). Catalysed by 6-phosphofructo-2-kinase / fructose-2,6-biphosphatase 3: PFKFB3 (111923144); fructose-2,6-bisphosphatase: TIGAR (111929910); 6-phosphofructo-2-kinase / fructose-2,6-biphosphatase 2: PFKFB2 (111946164), PFKFB2 (111939673); 6-phosphofructo-2-kinase / fructose-2,6-biphosphatase 4: 111935184.
  D-Fructose 1-phosphate <=> Glycerone phosphate + D-Glyceraldehyde (R02568, EC 4.1.2.13). Catalysed by fructose-bisphosphate aldolase, class I: ALDOC, ALDOB.
  D-Glyceraldehyde => D-Glyceraldehyde 3-phosphate. ATP + D-Glyceraldehyde <=> ADP + D-Glyceraldehyde 3-phosphate (R01059, EC 2.7.1.28). Catalysed by triose/dihydroxyacetone kinase / FAD-AMP lyase (cyclizing): TKFC (111930602).
  beta-D-Fructose 2,6-bisphosphate => beta-D-Fructose 6-phosphate. beta-D-Fructose 2,6-bisphosphate + H2O <=> beta-D-Fructose 6-phosphate + Orthophosphate (R02731, EC 3.1.3.46). Catalysed by 6-phosphofructo-2-kinase / fructose-2,6-biphosphatase 3: PFKFB3; fructose-2,6-bisphosphatase: TIGAR.
  D-Sorbitol <=> D-Fructose. D-Sorbitol + NAD+ <=> D-Fructose + NADH + H+ (R00875, EC 1.1.1.14). Catalysed by L-iditol 2-dehydrogenase: SORD (111933923).
  D-Sorbitol <=> alpha-D-Glucose. D-Sorbitol + NADP+ <=> alpha-D-Glucose + NADPH + H+ (R01787, EC 1.1.1.21). Catalysed by aldehyde reductase: 111928118, 111928140, 111928150, 111928163.
  L-Fucose => L-Fucose 1-phosphate. ATP + L-Fucose <=> ADP + L-Fucose 1-phosphate (R03161, EC 2.7.1.52). Catalysed by fucokinase: FCSK (111934535).
  L-Fucose 1-phosphate <=> GDP-L-fucose. GTP + L-Fucose 1-phosphate <=> Diphosphate + GDP-L-fucose (R01951, EC 2.7.7.30). Catalysed by fucose-1-phosphate guanylyltransferase: FPGT (111932878).

Modules complete in this genome
  GDP-L-Fuc biosynthesis, GDP-Man => GDP-L-Fuc (M01016)
  GDP-Man biosynthesis, Man => GDP-Man (M01015)
  GDP-Man biosynthesis, Fru-6P => GDP-Man (M01000)
